Cholesterol metabolism in Clupea harengus

Class: Steroid metabolism. Proteins placed by automatic annotation (unreviewed entries).

Member. Genes: star (A0A6P3VG46), star2 (A0A6P8EWJ6)
  cholesterol(in) = cholesterol(out) [RHEA:39747]
Member: adrenodoxin-NADP(+) reductase (EC 1.18.1.6). Genes: fdxr (A0A6P8FFK8)
  2 reduced [adrenodoxin] + NADP(+) + H(+) = 2 oxidized [adrenodoxin] + NADPH [RHEA:42312]
Member: galactosylceramidase (EC 3.2.1.46); glucosylceramidase (EC 3.2.1.45). Genes: gba (A0A6P3W7A3)
  a beta-D-glucosyl-(1<->1')-N-acylsphing-4-enine + cholesterol = cholesteryl 3-beta-D-glucoside + an N-acylsphing-4-enine [RHEA:58264]
  a beta-D-galactosyl-(1<->1')-N-acylsphing-4-enine + H2O = D-galactose + an N-acylsphing-4-enine [RHEA:14297]
  beta-D-glucosyl-N-(9Z-octadecenoyl)-sphing-4E-enine + cholesterol = N-(9Z-octadecenoyl)-sphing-4-enine + cholesteryl 3-beta-D-glucoside [RHEA:58324]
  cholesteryl 3-beta-D-glucoside + H2O = cholesterol + D-glucose [RHEA:11956]
  a beta-D-glucosyl-(1<->1')-N-acylsphing-4-enine + H2O = an N-acylsphing-4-enine + D-glucose [RHEA:13269]
  a beta-D-galactosyl-(1<->1')-N-acylsphing-4-enine + cholesterol = cholesteryl 3-beta-D-galactoside + an N-acylsphing-4-enine [RHEA:70235]
  1-(beta-D-galactosyl)-N-dodecanoylsphing-4-enine + cholesterol = cholesteryl 3-beta-D-galactoside + N-dodecanoylsphing-4-enine [RHEA:70255]
  beta-D-glucosyl-N-dodecanoylsphing-4-enine + cholesterol = N-dodecanoylsphing-4-enine + cholesteryl 3-beta-D-glucoside [RHEA:70307]
  beta-D-glucosyl-N-octanoylsphing-4E-enine + cholesterol = N-octanoylsphing-4-enine + cholesteryl 3-beta-D-glucoside [RHEA:70303]
  beta-D-glucosyl-(1<->1')-N-(15Z-tetracosenoyl)-sphing-4-enine + cholesterol = N-(15Z-tetracosenoyl)-sphing-4-enine + cholesteryl 3-beta-D-glucoside [RHEA:70315]
  beta-D-glucosyl-(1<->1)-N-octadecanoylsphing-4-enine + cholesterol = cholesteryl 3-beta-D-glucoside + N-octadecanoylsphing-4-enine [RHEA:70311]
  beta-D-xylosyl-(1<->1')-N-(9Z-octadecenoyl)-sphing-4-enine + cholesterol = cholesteryl 3-beta-D-xyloside + N-(9Z-octadecenoyl)-sphing-4-enine [RHEA:70251]
  a beta-D-xylosyl-(1<->1')-N-acylsphing-4-enine + cholesterol = cholesteryl 3-beta-D-xyloside + an N-acylsphing-4-enine [RHEA:70239]
Member: galactosylceramidase (EC 3.2.1.46); glucosylceramidase (EC 3.2.1.45). Genes: gba (A0A6P8FUP2)
  beta-D-glucosyl-N-(9Z-octadecenoyl)-sphing-4E-enine + cholesterol = N-(9Z-octadecenoyl)-sphing-4-enine + cholesteryl 3-beta-D-glucoside [RHEA:58324]
  1-(beta-D-galactosyl)-N-dodecanoylsphing-4-enine + cholesterol = cholesteryl 3-beta-D-galactoside + N-dodecanoylsphing-4-enine [RHEA:70255]
  a beta-D-galactosyl-(1<->1')-N-acylsphing-4-enine + H2O = D-galactose + an N-acylsphing-4-enine [RHEA:14297]
  a beta-D-glucosyl-(1<->1')-N-acylsphing-4-enine + cholesterol = cholesteryl 3-beta-D-glucoside + an N-acylsphing-4-enine [RHEA:58264]
  a beta-D-galactosyl-(1<->1')-N-acylsphing-4-enine + cholesterol = cholesteryl 3-beta-D-galactoside + an N-acylsphing-4-enine [RHEA:70235]
  a beta-D-glucosyl-(1<->1')-N-acylsphing-4-enine + H2O = an N-acylsphing-4-enine + D-glucose [RHEA:13269]
  cholesteryl 3-beta-D-glucoside + H2O = cholesterol + D-glucose [RHEA:11956]
  beta-D-glucosyl-(1<->1)-N-octadecanoylsphing-4-enine + cholesterol = cholesteryl 3-beta-D-glucoside + N-octadecanoylsphing-4-enine [RHEA:70311]
  beta-D-xylosyl-(1<->1')-N-(9Z-octadecenoyl)-sphing-4-enine + cholesterol = cholesteryl 3-beta-D-xyloside + N-(9Z-octadecenoyl)-sphing-4-enine [RHEA:70251]
  a beta-D-xylosyl-(1<->1')-N-acylsphing-4-enine + cholesterol = cholesteryl 3-beta-D-xyloside + an N-acylsphing-4-enine [RHEA:70239]
  beta-D-glucosyl-N-dodecanoylsphing-4-enine + cholesterol = N-dodecanoylsphing-4-enine + cholesteryl 3-beta-D-glucoside [RHEA:70307]
  beta-D-glucosyl-N-octanoylsphing-4E-enine + cholesterol = N-octanoylsphing-4-enine + cholesteryl 3-beta-D-glucoside [RHEA:70303]
  beta-D-glucosyl-(1<->1')-N-(15Z-tetracosenoyl)-sphing-4-enine + cholesterol = N-(15Z-tetracosenoyl)-sphing-4-enine + cholesteryl 3-beta-D-glucoside [RHEA:70315]
